Clusters of the STRING functional association network
Organism: Malus domestica

ER membrane protein complex subunit 8/9, and Mitochondrial mRNA modification: DVH24_003493, DVH24_011272, DVH24_010557, DVH24_038213, DVH24_004279
Pentatricopeptide repeat-containing protein At1g15510-like, and DYW family of nucleic acid deaminases: DVH24_012309, DVH24_039479, DVH24_020893, DVH24_020889, DVH24_020890
Cytidine to uridine editing, and Chloroplast RNA processing: DVH24_027601, DVH24_037470, DVH24_027600, DVH24_028424, DVH24_018596, DVH24_025176, DVH24_012308, DVH24_025462, DVH24_025174, DVH24_019206, DVH24_019557, DVH24_019079, DVH24_040763, DVH24_001910, DVH24_040702, DVH24_041112, DVH24_005104, DVH24_035036, DVH24_003498, DVH24_036485, DVH24_036645, DVH24_027037, DVH24_017113, DVH24_022033, DVH24_028656, DVH24_034776, DVH24_042240, DVH24_032086, DVH24_008948, DVH24_021624, DVH24_015076, DVH24_038273, DVH24_038505, DVH24_003050, DVH24_006238, DVH24_004284
Mixed, incl. Cytidine to uridine editing, and Chloroplast mRNA modification: DVH24_027601, DVH24_037470, DVH24_027600, DVH24_028424, DVH24_025176, DVH24_012308, DVH24_025462, DVH24_025174, DVH24_019206, DVH24_019557, DVH24_019079, DVH24_040763, DVH24_040702, DVH24_041112, DVH24_035036, DVH24_003498, DVH24_036485, DVH24_036645, DVH24_027037, DVH24_017113, DVH24_028656, DVH24_034776, DVH24_032086, DVH24_008948, DVH24_021624, DVH24_015076, DVH24_003050, DVH24_006238, DVH24_004284
Mixed, incl. Cytidine to uridine editing, and Chloroplast mRNA modification: DVH24_027601, DVH24_027600, DVH24_028424, DVH24_025176, DVH24_025462, DVH24_025174, DVH24_019206, DVH24_019079, DVH24_040763, DVH24_041112, DVH24_035036, DVH24_003498, DVH24_036485, DVH24_027037, DVH24_028656, DVH24_032086, DVH24_008948, DVH24_021624, DVH24_015076, DVH24_003050, DVH24_006238, DVH24_004284
Mixed, incl. Chloroplast mRNA modification, and Cytidine to uridine editing: DVH24_025174, DVH24_019206, DVH24_019079, DVH24_040763, DVH24_035036, DVH24_003498, DVH24_036485, DVH24_027037, DVH24_028656, DVH24_008948, DVH24_015076, DVH24_006238, DVH24_004284
Chloroplast mRNA modification, and Cytidine to uridine editing: DVH24_019079, DVH24_040763, DVH24_035036, DVH24_008948, DVH24_015076, DVH24_006238
MORF/ORRM1/DAG-like, and Cytidine to uridine editing: DVH24_027600, DVH24_028424, DVH24_025462, DVH24_032086, DVH24_021624
6-phosphofructo-2-kinase activity, and Chloroplast RNA processing: DVH24_037470, DVH24_012308, DVH24_040702, DVH24_036645, DVH24_034776
MORF/ORRM1/DAG-like, and Starch binding domain: DVH24_018596, DVH24_001910, DVH24_022033, DVH24_038273, DVH24_038505
Mixed, incl. Transcription factor LHW-like, and Chloroplast RNA modification: DVH24_029805, DVH24_019364, DVH24_023790, DVH24_004384, DVH24_020188, DVH24_008872, DVH24_010621, DVH24_030610, DVH24_030628, DVH24_026708, DVH24_026707, DVH24_028812
Mixed, incl. Transcription factor LHW-like, and Chloroplast RNA modification: DVH24_019364, DVH24_023790, DVH24_004384, DVH24_008872, DVH24_030610, DVH24_030628, DVH24_026707
Mixed, incl. Chloroplast mRNA modification, and Peroxiredoxin-like 2A/B/C: DVH24_037339, DVH24_016800, DVH24_039712, DVH24_009192, DVH24_018331, DVH24_026163
Mixed, incl. S-receptor-like serine/threonine-protein kinase, and Mitochondrial mRNA modification: DVH24_012746, DVH24_023773, DVH24_037652, DVH24_020847, DVH24_038130
Mixed, incl. Group II intron splicing, and KH domain: DVH24_031466, DVH24_037417, DVH24_029317, DVH24_029327, DVH24_012325, DVH24_030139, DVH24_029452, DVH24_040865, DVH24_001772, DVH24_002175, DVH24_006943, DVH24_040528, DVH24_036123, DVH24_003211, DVH24_005584, DVH24_009431, DVH24_027152, DVH24_014346, DVH24_017407, DVH24_021854, DVH24_031605, DVH24_035271, DVH24_035568, DVH24_024016, DVH24_010104, DVH24_011360, DVH24_030576, DVH24_002782, DVH24_030261, DVH24_006275, DVH24_006273, DVH24_006274, DVH24_006554, IAA12, DVH24_017606, DVH24_017994
Mixed, incl. Group II intron splicing, and KH domain: DVH24_031466, DVH24_029327, DVH24_012325, DVH24_030139, DVH24_040865, DVH24_001772, DVH24_002175, DVH24_036123, DVH24_003211, DVH24_005584, DVH24_027152, DVH24_035271, DVH24_035568, DVH24_002782, DVH24_030261, DVH24_006275, DVH24_006273, DVH24_006274, DVH24_006554, DVH24_017606, DVH24_017994
Mixed, incl. Escherichia coli YhbY is associated with pre-50S ribosomal subunits, which implies a function in ribosome assembly. GFP fused to a single-domain CRM protein from maize localises to the nucleolus, suggesting that an analogous activity may have been ..., and KH domain: DVH24_031466, DVH24_029327, DVH24_030139, DVH24_040865, DVH24_001772, DVH24_027152, DVH24_035271, DVH24_035568, DVH24_002782, DVH24_030261, DVH24_006275, DVH24_006273, DVH24_006554, DVH24_017606, DVH24_017994
Mixed, incl. Escherichia coli YhbY is associated with pre-50S ribosomal subunits, which implies a function in ribosome assembly. GFP fused to a single-domain CRM protein from maize localises to the nucleolus, suggesting that an analogous activity may have been ..., and KH domain: DVH24_031466, DVH24_029327, DVH24_030139, DVH24_040865, DVH24_001772, DVH24_027152, DVH24_035271, DVH24_035568, DVH24_030261, DVH24_017606
Mixed, incl. Ribonuclease III, and CRS2-associated factor, plant: DVH24_030139, DVH24_040865, DVH24_001772, DVH24_035568, DVH24_017606
Mixed, incl. KH domain, and Protein THYLAKOID ASSEMBLY 8-like: DVH24_031466, DVH24_029327, DVH24_027152, DVH24_035271, DVH24_030261
Mixed, incl. Pentatricopeptide repeat-containing protein PPR5-like, and Embryonic pattern specification: DVH24_012325, DVH24_036123, DVH24_003211, DVH24_005584, DVH24_006274
Mixed, incl. DUF218 domain, and Zinc finger protein 511: DVH24_037417, DVH24_029317, DVH24_029452, DVH24_006943, DVH24_040528, DVH24_009431, DVH24_014346, DVH24_017407, DVH24_021854, DVH24_031605, DVH24_024016, DVH24_010104, DVH24_011360, DVH24_030576, IAA12
Mixed, incl. DUF218 domain, and Zinc finger protein 511: DVH24_037417, DVH24_029452, DVH24_009431, DVH24_017407, DVH24_021854, DVH24_031605, DVH24_010104, DVH24_011360, DVH24_030576, IAA12
Mixed, incl. DUF218 domain, and Zinc finger protein 511: DVH24_009431, DVH24_017407, DVH24_021854, DVH24_031605, DVH24_010104
5-deoxynucleotidase activity, and Haloacid dehalogenase-like hydrolase: DVH24_029317, DVH24_006943, DVH24_040528, DVH24_014346, DVH24_024016
Mixed, incl. Mitochondrial mRNA processing, and Response to methyl methanesulfonate: DVH24_027920, DVH24_037318, DVH24_016478, DVH24_016375, DVH24_001677, DVH24_039543, DVH24_039678, DVH24_023695, DVH24_004899, DVH24_005677, DVH24_017475, DVH24_017476, DVH24_000304, DVH24_031703, DVH24_032613, DVH24_032542, DVH24_024643, DVH24_014129, DVH24_008778, DVH24_011294, DVH24_035772, DVH24_000963, DVH24_000950, DVH24_030435, DVH24_006506, DVH24_026093, DVH24_014561, DVH24_005266
Mixed, incl. Mitochondrial mRNA processing, and Response to methyl methanesulfonate: DVH24_027920, DVH24_037318, DVH24_016478, DVH24_016375, DVH24_001677, DVH24_039543, DVH24_039678, DVH24_023695, DVH24_004899, DVH24_005677, DVH24_017475, DVH24_017476, DVH24_000304, DVH24_031703, DVH24_032613, DVH24_032542, DVH24_024643, DVH24_008778, DVH24_011294, DVH24_035772, DVH24_030435, DVH24_006506, DVH24_005266
Mixed, incl. Intron homing, and Response to methyl methanesulfonate: DVH24_027920, DVH24_016478, DVH24_016375, DVH24_039543, DVH24_039678, DVH24_023695, DVH24_005677, DVH24_017475, DVH24_017476, DVH24_000304, DVH24_032613, DVH24_032542, DVH24_024643, DVH24_008778, DVH24_035772, DVH24_030435, DVH24_006506, DVH24_005266
Mixed, incl. Intron homing, and Response to methyl methanesulfonate: DVH24_027920, DVH24_039543, DVH24_039678, DVH24_023695, DVH24_017475, DVH24_017476, DVH24_032613, DVH24_032542, DVH24_008778, DVH24_035772, DVH24_030435, DVH24_006506, DVH24_005266
Mixed, incl. Response to methyl methanesulfonate, and Domain X: DVH24_027920, DVH24_039543, DVH24_023695, DVH24_032613, DVH24_035772, DVH24_030435, DVH24_006506, DVH24_005266
Mixed, incl. (E,E)-geranyllinalool synthase activity, and Domain of unknown function DUF4408: DVH24_028307, DVH24_028321, DVH24_027624, DVH24_007314, DVH24_028308, DVH24_028310, DVH24_029454, DVH24_023698, DVH24_003557, DVH24_017511, DVH24_017138, DVH24_033558, DVH24_008831, DVH24_011590, DVH24_011256, DVH24_004335
Mixed, incl. Nuclear polyadenylated RNA-binding protein Nab2/ZC3H14, and HEAT-like repeat: DVH24_028067, DVH24_034580, DVH24_034395, DVH24_016164, DVH24_010553, DVH24_010012, DVH24_006694
Mixed, incl. Domain of unknown function DUF4408, and Protein SPIRAL1-like: DVH24_029454, DVH24_023698, DVH24_017511, DVH24_017138, DVH24_008831, DVH24_011590, DVH24_011256
(E,E)-geranyllinalool synthase activity, and AT-hook motif nuclear-localized protein 15-29: DVH24_028321, DVH24_027624, DVH24_028308, DVH24_028310, DVH24_033558
Mixed, incl. Chloroplast nucleoid, and Beta-galactosidase activity: DVH24_027627, DVH24_007064, DVH24_012943, DVH24_021309, DVH24_029441, DVH24_012947, DVH24_042643, DVH24_016385, DVH24_039531, DVH24_039750, DVH24_034206, DVH24_023687, DVH24_041093, DVH24_040594, DVH24_040808, DVH24_036477, DVH24_036063, DVH24_005699, DVH24_036553, DVH24_013158, DVH24_021761, DVH24_041889, DVH24_034540, DVH24_028497, DVH24_017516, DVH24_042429, DVH24_028754, DVH24_034301, DVH24_042303, DVH24_021031, DVH24_020168, DVH24_021169, DVH24_014123, DVH24_015872, DVH24_013729, DVH24_024600, DVH24_008178, DVH24_025070, DVH24_008789, DVH24_008987, DVH24_010665, DVH24_010361, DVH24_011251, DVH24_010278, DVH24_010566, DVH24_026628, DVH24_026627, DVH24_030373, DVH24_003013, DVH24_006483, BGAL101, DVH24_025715, DVH24_022392, DVH24_025911, DVH24_022715, DVH24_022376, DVH24_014578
Chloroplast nucleoid, and Beta-galactosidase activity: DVH24_007064, DVH24_012943, DVH24_021309, DVH24_029441, DVH24_012947, DVH24_042643, DVH24_016385, DVH24_039531, DVH24_039750, DVH24_034206, DVH24_023687, DVH24_040594, DVH24_036063, DVH24_036553, DVH24_013158, DVH24_021761, DVH24_041889, DVH24_034540, DVH24_028497, DVH24_017516, DVH24_042429, DVH24_028754, DVH24_034301, DVH24_042303, DVH24_021031, DVH24_020168, DVH24_021169, DVH24_014123, DVH24_015872, DVH24_013729, DVH24_024600, DVH24_008178, DVH24_025070, DVH24_008789, DVH24_010665, DVH24_010361, DVH24_011251, DVH24_010278, DVH24_010566, DVH24_026628, DVH24_026627, DVH24_030373, DVH24_003013, DVH24_006483, BGAL101, DVH24_025715, DVH24_022392, DVH24_025911, DVH24_022715, DVH24_022376, DVH24_014578
Mixed, incl. Chloroplast nucleoid, and pfkB family carbohydrate kinase: DVH24_007064, DVH24_021309, DVH24_012947, DVH24_042643, DVH24_016385, DVH24_039531, DVH24_039750, DVH24_023687, DVH24_040594, DVH24_036063, DVH24_036553, DVH24_013158, DVH24_041889, DVH24_028497, DVH24_017516, DVH24_042429, DVH24_028754, DVH24_034301, DVH24_042303, DVH24_020168, DVH24_021169, DVH24_014123, DVH24_015872, DVH24_013729, DVH24_024600, DVH24_008178, DVH24_025070, DVH24_008789, DVH24_011251, DVH24_010278, DVH24_010566, DVH24_026628, DVH24_026627, DVH24_030373, DVH24_006483, DVH24_025715, DVH24_022392, DVH24_022715, DVH24_022376
Chloroplast nucleoid, and pfkB family carbohydrate kinase: DVH24_007064, DVH24_021309, DVH24_012947, DVH24_042643, DVH24_016385, DVH24_039531, DVH24_039750, DVH24_040594, DVH24_036063, DVH24_013158, DVH24_028497, DVH24_017516, DVH24_028754, DVH24_034301, DVH24_042303, DVH24_020168, DVH24_021169, DVH24_014123, DVH24_015872, DVH24_013729, DVH24_024600, DVH24_025070, DVH24_008789, DVH24_011251, DVH24_010278, DVH24_010566, DVH24_026628, DVH24_026627, DVH24_030373, DVH24_006483, DVH24_025715, DVH24_022392, DVH24_022715, DVH24_022376
Mixed, incl. Plastid transcription, and Thioredoxin-like protein CITRX, chloroplastic: DVH24_021309, DVH24_012947, DVH24_016385, DVH24_039531, DVH24_039750, DVH24_040594, DVH24_036063, DVH24_013158, DVH24_017516, DVH24_034301, DVH24_042303, DVH24_020168, DVH24_021169, DVH24_014123, DVH24_015872, DVH24_008789, DVH24_011251, DVH24_026628, DVH24_026627, DVH24_030373, DVH24_006483, DVH24_022392, DVH24_022376
Plastid transcription, and Thioredoxin-like protein CITRX, chloroplastic: DVH24_012947, DVH24_016385, DVH24_039531, DVH24_039750, DVH24_040594, DVH24_017516, DVH24_034301, DVH24_020168, DVH24_021169, DVH24_015872, DVH24_008789, DVH24_011251, DVH24_026628, DVH24_030373, DVH24_006483, DVH24_022392
